Lysine biosynthesis in unclassified Lachnospiraceae (metagenomic species pangenome msp_0397)
Subsystem of Gut microbiome atlas model msp_0397, a genome-scale metabolic model of unclassified Lachnospiraceae (metagenomic species pangenome msp_0397). It holds 14 reactions.
The model file names no subsystems; reactions are grouped by the subsystem or pathway that their identifiers have in BiGG, VMH, KEGG or MetaCyc, so a group may be only a fragment of its pathway.

1. 2-Hydroxybutane-1,2,4-tricarboxylate 2-oxoglutarate-lyase, EC 2.3.3.14, 4.1.3.21
   H2O + Acetyl-CoA + 2-Oxoglutarate => CoA + H+ + Homocitrate  (cytosol)

2. L-2-Aminoadipate:2-oxoglutarate aminotransferase, EC 2.6.1.39
   2-Oxoglutarate + L-2-Aminoadipate <=> L-Glutamate + 2-Oxoadipate  (cytosol)

3. Acetyl-L,L-diaminopimelate aminotransferase, EC 2.6.1.-
   2-Oxoglutarate + N-acetyl-LL-2,6-diaminopimelate <=> L-Glutamate + L-2-Acetamido-6-oxopimelate  (cytosol)

4. N-Succinyl-L-2,6-diaminoheptanedioate:2-ocoglytarate, EC 2.6.1.17
   2-Oxoglutarate + N-Succinyl-L-2,6-diaminopimelate <=> L-Glutamate + N-Succinyl-L-2-amino-6-oxopimelate  (cytosol)

5. Acetyl-CoA:L-2,3,4,5-tetrahydrodipicolinate N2-acetyltransferase, EC 2.3.1.89
   H2O + Acetyl-CoA + tetrahydrodipicolinate <=> CoA + L-2-Acetamido-6-oxopimelate  (cytosol)

6. N6-Acetyl-LL-2,6-diaminoheptanedioate amidohydrolase, EC 3.5.1.47
   H2O + N-acetyl-LL-2,6-diaminopimelate => Acetate + LL-2,6-Diaminopimelate  (cytosol)

7. LL-2,6-Diaminoheptanedioate 2-epimerase, EC 5.1.1.7
   LL-2,6-Diaminopimelate <=> meso-2,6-Diaminopimelate  (cytosol)

8. meso-2,6-Diaminoheptanedioate carboxy-lyase, EC 4.1.1.20
   H+ + meso-2,6-Diaminopimelate => CO2 + L-Lysine  (cytosol)

9. N6-(L-1,3-Dicarboxypropyl)-L-lysine:NAD+ oxidoreductase, EC 1.5.1.7
   NADH + 2-Oxoglutarate + L-Lysine + H+ => H2O + NAD + Saccharopine  (cytosol)

10. meso-2,6-diaminoheptanedioate:NADP+ oxidoreductase (deaminating), EC 1.4.1.16
   H2O + NADP + meso-2,6-Diaminopimelate <=> NADPH + NH3 + H+ + L-2-Amino-6-oxopimelate  (cytosol)

11. UDP-N-acetylmuramoyl-L-alanyl-D-glutamate:meso-2,6-, EC 6.3.2.13
   ATP + meso-2,6-Diaminopimelate + UDP-N-acetylmuramoyl-L-alanyl-D-glutamate => ADP + Phosphate + H+ + UDP-N-acetylmuramoyl-L-alanyl-D-gamma-glutamyl-meso-2-6-diaminopimelate  (cytosol)

12. UDP-N-acetylmuramoyl-L-alanyl-D-glutamyl-meso-2,6-, EC 6.3.2.10, 6.3.2.15
   ATP + Ala-Ala + UDP-N-acetylmuramoyl-L-alanyl-D-gamma-glutamyl-meso-2-6-diaminopimelate => ADP + Phosphate + H+ + UDP-N-acetylmuramoyl-L-alanyl-D-glutamyl-6-carboxy-L-lysyl-D-alanyl- D-alanine  (cytosol)

13. 2,3,4,5-Tetrahydrodipicolinate:NAD+ oxidoreductase, EC 1.3.1.26
   NAD + tetrahydrodipicolinate <=> NADH + H+ + Dihydrodipicolinate  (cytosol)

14. 2,3,4,5-Tetrahydrodipicolinate:NADP+ oxidoreductase, EC 1.3.1.26
   NADP + tetrahydrodipicolinate <=> NADPH + H+ + Dihydrodipicolinate  (cytosol)